One subsystem of EMBL GEMs Saccharicrinis fermentans DSM 9555 JCM 21142, a genome-scale metabolic model of Saccharicrinis fermentans DSM 9555 JCM 21142: 124 reactions and 12 genes.
The model file names no subsystems; reactions are grouped by the subsystem or pathway that their identifiers have in BiGG, VMH, KEGG or MetaCyc, so a group may be only a fragment of its pathway.

reaction | equation | compartment | EC | gene rule | PMID
2-acyl-glycerophospho-ethanolamine acyltransferase (n-C14:1) | 2-Acyl-sn-glycero-3-phosphoethanolamine (n-C14:1) + ATP + Tetradecenoate (n-C14:1) -> AMP + Phosphatidylethanolamine (ditetradec-7-enoyl, n-C14:1) + Diphosphate | cytosol | - | WP_027471973.1 or WP_027473365.1 | -
2-acyl-glycerophospho-ethanolamine acyltransferase (n-C16:1) | 2-Acyl-sn-glycero-3-phosphoethanolamine (n-C16:1) + ATP + Hexadecenoate (n-C16:1) -> AMP + Phosphatidylethanolamine (dihexadec-9enoyl, n-C16:1) + Diphosphate | cytosol | - | WP_027471973.1 or WP_027473365.1 | -
2-acyl-glycerophospho-glycerol acyltransferase (n-C14:1) | 2-Acyl-sn-glycero-3-phosphoglycerol (n-C14:1) + ATP + Tetradecenoate (n-C14:1) -> AMP + Phosphatidylglycerol (ditetradec-7-enoyl, n-C14:1) + Diphosphate | cytosol | - | WP_027471973.1 or WP_027473365.1 | -
2-acyl-glycerophospho-glycerol acyltransferase (n-C16:1) | 2-Acyl-sn-glycero-3-phosphoglycerol (n-C16:1) + ATP + Hexadecenoate (n-C16:1) -> AMP + Phosphatidylglycerol (dihexadec-9-enoyl, n-C16:1) + Diphosphate | cytosol | - | WP_027471973.1 or WP_027473365.1 | -
Acyl-(acyl carrier protein):phosphate acyltransferase (C18:1) | H+ + Cis-octadec-11-enoyl-[acyl-carrier protein] (n-C18:1) + Phosphate -> Acyl carrier protein + Octadecanoyl-phosphate (n-C18:1) | cytosol | - | - | -
Acylphosphatase (C18:1) | H2O + Octadecanoyl-phosphate (n-C18:1) -> 2 H+ + Octadecenoate (n-C18:1) + Phosphate | cytosol | - | - | -
2-acyl-glycerophospho-ethanolamine acyltransferase (n-C18:1) | 2-Acyl-sn-glycero-3-phosphoethanolamine (n-C18:1) + ATP + Octadecenoate (n-C18:1) -> AMP + Phosphatidylethanolamine (dioctadec-11-enoyl, n-C18:1) + Diphosphate | cytosol | - | WP_027471973.1 or WP_027473365.1 | -
2-acyl-glycerophospho-glycerol acyltransferase (n-C18:1) | 2-Acyl-sn-glycero-3-phosphoglycerol (n-C18:1) + ATP + Octadecenoate (n-C18:1) -> AMP + Phosphatidylglycerol (dioctadec-11-enoyl, n-C18:1) + Diphosphate | cytosol | - | WP_027471973.1 or WP_027473365.1 | -
Lysophospholipase L2 (2-acylglycerophosphoethanolamine, n-C12:0) | 2-Acyl-sn-glycero-3-phosphoethanolamine (n-C12:0) + H2O -> Dodecanoate (n-C12:0) + Sn-Glycero-3-phosphoethanolamine + H+ | cytosol | - | - | -
2-acyl-glycerophospho-ethanolamine acyltransferase (n-C12:0) | 2-Acyl-sn-glycero-3-phosphoethanolamine (n-C12:0) + ATP + Dodecanoate (n-C12:0) -> AMP + Phosphatidylethanolamine (didodecanoyl, n-C12:0) + Diphosphate | cytosol | - | WP_027471973.1 or WP_027473365.1 | -
2-acyl-glycerophospho-glycerol acyltransferase (n-C12:0) | 2-Acyl-sn-glycero-3-phosphoglycerol (n-C12:0) + ATP + Dodecanoate (n-C12:0) -> AMP + Phosphatidylglycerol (didodecanoyl, n-C12:0) + Diphosphate | cytosol | - | WP_027471973.1 or WP_027473365.1 | -
Glycerophosphodiester phosphodiesterase (Glycerophosphoethanolamine) | Sn-Glycero-3-phosphoethanolamine + H2O -> Ethanolamine + Glycerol 3-phosphate + H+ | cytosol | 3.1.4.46 | WP_027472604.1 | -
Glycerol-3-phosphate acyltransferase (C12:0) | Dodecanoyl-ACP (n-C12:0ACP) + Glycerol 3-phosphate -> 1-dodecanoyl-sn-glycerol 3-phosphate + Acyl carrier protein | cytosol | 2.3.1.15 | - | -
1-tetradecanoyl-sn-glycerol 3-phosphate O-acyltransferase (n-C12:0) | 1-dodecanoyl-sn-glycerol 3-phosphate + Dodecanoyl-ACP (n-C12:0ACP) -> Acyl carrier protein + 1,2-didodecanoyl-sn-glycerol 3-phosphate | cytosol | 2.3.1.51 | - | -
CDP-diacylglycerol synthetase (n-C12:0) | CTP + H+ + 1,2-didodecanoyl-sn-glycerol 3-phosphate -> CDP-1,2-didodecanoylglycerol + Diphosphate | cytosol | 2.7.7.41 | WP_044212271.1 or WP_081736015.1 | -
CDP-Diacylglycerol pyrophostatase (n-C12:0) | CDP-1,2-didodecanoylglycerol + H2O -> CMP + 2 H+ + 1,2-didodecanoyl-sn-glycerol 3-phosphate | cytosol | 3.6.1.26 | - | -
Phosphatidate phosphatase (n-C12:0) | H2O + 1,2-didodecanoyl-sn-glycerol 3-phosphate -> 1,2-Diacyl-sn-glycerol (didodecanoyl, n-C12:0) + Phosphate | cytosol | - | WP_027470303.1 | -
Diacylglycerol kinase (n-C12:0) | 1,2-Diacyl-sn-glycerol (didodecanoyl, n-C12:0) + ATP -> ADP + H+ + 1,2-didodecanoyl-sn-glycerol 3-phosphate | cytosol | - | - | -
Phosphatidylglycerol synthase (n-C12:0) | CDP-1,2-didodecanoylglycerol + Glycerol 3-phosphate -> CMP + H+ + Phosphatidylglycerophosphate (didodecanoyl, n-C12:0) | cytosol | 2.7.8.5 | WP_027473353.1 | -
Phosphatidylglycerol phosphate phosphatase (n-C14:0) | H2O + Phosphatidylglycerophosphate (didodecanoyl, n-C12:0) -> Phosphatidylglycerol (didodecanoyl, n-C12:0) + Phosphate | cytosol | 3.1.3.27 | WP_027470303.1 | -
Phosphatidylserine syntase (n-C12:0) | CDP-1,2-didodecanoylglycerol + L-Serine -> CMP + H+ + Phosphatidylserine (didodecanoyl, n-C12:0) | cytosol | 2.7.8.8 | WP_027472633.1 | -
Phosphatidylserine decarboxylase (n-C12:0) | H+ + Phosphatidylserine (didodecanoyl, n-C12:0) -> CO2 + Phosphatidylethanolamine (didodecanoyl, n-C12:0) | cytosol | 4.1.1.65 | WP_052343164.1 | -
Glycerol-3-phosphate acyltransferase (C14:0) | Glycerol 3-phosphate + Myristoyl-ACP (n-C14:0ACP) -> 1-tetradecanoyl-sn-glycerol 3-phosphate + Acyl carrier protein | cytosol | 2.3.1.15 | - | -
1-tetradecanoyl-sn-glycerol 3-phosphate O-acyltransferase (n-C14:0) | 1-tetradecanoyl-sn-glycerol 3-phosphate + Myristoyl-ACP (n-C14:0ACP) -> Acyl carrier protein + 1,2-ditetradecanoyl-sn-glycerol 3-phosphate | cytosol | 2.3.1.51 | - | -
CDP-diacylglycerol synthetase (n-C14:0) | CTP + H+ + 1,2-ditetradecanoyl-sn-glycerol 3-phosphate -> CDP-1,2-ditetradecanoylglycerol + Diphosphate | cytosol | 2.7.7.41 | WP_044212271.1 or WP_081736015.1 | -
CDP-Diacylglycerol pyrophostatase (n-C14:0) | CDP-1,2-ditetradecanoylglycerol + H2O -> CMP + 2 H+ + 1,2-ditetradecanoyl-sn-glycerol 3-phosphate | cytosol | 3.6.1.26 | - | -
Phosphatidate phosphatase (n-C14:0) | H2O + 1,2-ditetradecanoyl-sn-glycerol 3-phosphate -> 1,2-Diacyl-sn-glycerol (ditetradecanoyl, n-C14:0) + Phosphate | cytosol | - | WP_027470303.1 | -
Diacylglycerol kinase (n-C14:0) | 1,2-Diacyl-sn-glycerol (ditetradecanoyl, n-C14:0) + ATP -> ADP + H+ + 1,2-ditetradecanoyl-sn-glycerol 3-phosphate | cytosol | - | - | -
Phosphatidylglycerol synthase (n-C14:0) | CDP-1,2-ditetradecanoylglycerol + Glycerol 3-phosphate -> CMP + H+ + Phosphatidylglycerophosphate (ditetradecanoyl, n-C14:0) | cytosol | - | WP_027473353.1 | -
Phosphatidylglycerol phosphate phosphatase (n-C14:0) | H2O + Phosphatidylglycerophosphate (ditetradecanoyl, n-C14:0) -> Phosphatidylglycerol (ditetradecanoyl, n-C14:0) + Phosphate | cytosol | - | WP_027470303.1 | -
Phosphatidylserine syntase (n-C14:0) | CDP-1,2-ditetradecanoylglycerol + L-Serine -> CMP + H+ + Phosphatidylserine (ditetradecanoyl, n-C14:0) | cytosol | - | WP_027472633.1 | -
Phosphatidylserine decarboxylase (n-C14:0) | H+ + Phosphatidylserine (ditetradecanoyl, n-C14:0) -> CO2 + Phosphatidylethanolamine (ditetradecanoyl, n-C14:0) | cytosol | - | WP_052343164.1 | -
Glycerol-3-phosphate acyltransferase (C16:0) | Glycerol 3-phosphate + Palmitoyl-ACP (n-C16:0ACP) -> 1-hexadecanoyl-sn-glycerol 3-phosphate + Acyl carrier protein | cytosol | 2.3.1.15 | - | -
1-hexadecanoyl-sn-glycerol 3-phosphate O-acyltransferase (n-C16:0) | 1-hexadecanoyl-sn-glycerol 3-phosphate + Palmitoyl-ACP (n-C16:0ACP) -> Acyl carrier protein + 1,2-dihexadecanoyl-sn-glycerol 3-phosphate | cytosol | 2.3.1.51 | WP_027470636.1 | -
CDP-diacylglycerol synthetase (n-C16:0) | CTP + H+ + 1,2-dihexadecanoyl-sn-glycerol 3-phosphate -> CDP-1,2-dihexadecanoylglycerol + Diphosphate | cytosol | 2.7.7.41 | WP_044212271.1 or WP_081736015.1 | -
Phosphatidylglycerol synthase (n-C16:0) | CDP-1,2-dihexadecanoylglycerol + Glycerol 3-phosphate -> CMP + H+ + Phosphatidylglycerophosphate (dihexadecanoyl, n-C16:0) | cytosol | 2.7.8.5 | WP_027473353.1 | -
Phosphatidylglycerol phosphate phosphatase (n-C16:0) | H2O + Phosphatidylglycerophosphate (dihexadecanoyl, n-C16:0) -> Phosphatidylglycerol (dihexadecanoyl, n-C16:0) + Phosphate | cytosol | 3.1.3.27 | WP_027470303.1 | -
Phosphatidylserine syntase (n-C16:0) | CDP-1,2-dihexadecanoylglycerol + L-Serine -> CMP + H+ + Phosphatidylserine (dihexadecanoyl, n-C16:0) | cytosol | 2.7.8.8 | WP_027472633.1 | -
Phosphatidylserine decarboxylase (n-C16:0) | H+ + Phosphatidylserine (dihexadecanoyl, n-C16:0) -> CO2 + Phosphatidylethanolamine (dihexadecanoyl, n-C16:0) | cytosol | 4.1.1.65 | WP_052343164.1 | -
Phosphatidate phosphatase (n-C16:0) | H2O + 1,2-dihexadecanoyl-sn-glycerol 3-phosphate -> 1,2-Diacyl-sn-glycerol (dihexadecanoyl, n-C16:0) + Phosphate | cytosol | 3.1.3.4 | WP_027470303.1 | -
Diacylglycerol kinase (n-C16:0) | 1,2-Diacyl-sn-glycerol (dihexadecanoyl, n-C16:0) + ATP -> ADP + H+ + 1,2-dihexadecanoyl-sn-glycerol 3-phosphate | cytosol | 2.7.1.107 | - | -
Glycerol-3-phosphate acyltransferase (C18:0) | Glycerol 3-phosphate + Octadecanoyl-ACP (n-C18:0ACP) -> 1-octadecanoyl-sn-glycerol 3-phosphate + Acyl carrier protein | cytosol | 2.3.1.15 | - | -
1-octadecanoyl-sn-glycerol 3-phosphate O-acyltransferase (n-C18:0) | 1-octadecanoyl-sn-glycerol 3-phosphate + Octadecanoyl-ACP (n-C18:0ACP) -> Acyl carrier protein + 1,2-dioctadecanoyl-sn-glycerol 3-phosphate | cytosol | 2.3.1.51 | - | -
CDP-diacylglycerol synthetase (n-C18:0) | CTP + H+ + 1,2-dioctadecanoyl-sn-glycerol 3-phosphate -> CDP-1,2-dioctadecanoylglycerol + Diphosphate | cytosol | 2.7.7.41 | WP_044212271.1 or WP_081736015.1 | -
Phosphatidylglycerol synthase (n-C18:0) | CDP-1,2-dioctadecanoylglycerol + Glycerol 3-phosphate -> CMP + H+ + Phosphatidylglycerophosphate (dioctadecanoyl, n-C18:0) | cytosol | 2.7.8.5 | WP_027473353.1 | -
Phosphatidylglycerol phosphate phosphatase (n-C18:0) | H2O + Phosphatidylglycerophosphate (dioctadecanoyl, n-C18:0) -> Phosphatidylglycerol (dioctadecanoyl, n-C18:0) + Phosphate | cytosol | 3.1.3.27 | WP_027470303.1 | -
Phosphatidylserine syntase (n-C18:0) | CDP-1,2-dioctadecanoylglycerol + L-Serine -> CMP + H+ + Phosphatidylserine (dioctadecanoyl, n-C18:0) | cytosol | 2.7.8.8 | WP_027472633.1 | -
Phosphatidylserine decarboxylase (n-C18:0) | H+ + Phosphatidylserine (dioctadecanoyl, n-C18:0) -> CO2 + Phosphatidylethanolamine (dioctadecanoyl, n-C18:0) | cytosol | 4.1.1.65 | WP_052343164.1 | -
Phosphatidate phosphatase (n-C18:0) | H2O + 1,2-dioctadecanoyl-sn-glycerol 3-phosphate -> 1,2-Diacyl-sn-glycerol (dioctadecanoyl, n-C18:0) + Phosphate | cytosol | - | WP_027470303.1 | -
Diacylglycerol kinase (n-C18:0) | 1,2-Diacyl-sn-glycerol (dioctadecanoyl, n-C18:0) + ATP -> ADP + H+ + 1,2-dioctadecanoyl-sn-glycerol 3-phosphate | cytosol | - | - | -
Glycerol-3-phosphate acyltransferase (C18:1) | Glycerol 3-phosphate + Cis-octadec-11-enoyl-[acyl-carrier protein] (n-C18:1) -> 1-octadec-11-enoyl-sn-glycerol 3-phosphate + Acyl carrier protein | cytosol | 2.3.1.15 | - | -
1-octadec-7-enoyl-sn-glycerol 3-phosphate O-acyltransferase (n-C18:1) | 1-octadec-11-enoyl-sn-glycerol 3-phosphate + Cis-octadec-11-enoyl-[acyl-carrier protein] (n-C18:1) -> Acyl carrier protein + 1,2-dioctadec-11-enoyl-sn-glycerol 3-phosphate | cytosol | 2.3.1.51 | - | -
CDP-diacylglycerol synthetase (n-C18:1) | CTP + H+ + 1,2-dioctadec-11-enoyl-sn-glycerol 3-phosphate -> CDP-1,2-dioctadec-11-enoylglycerol + Diphosphate | cytosol | 2.7.7.41 | WP_044212271.1 or WP_081736015.1 | -
Phosphatidylglycerol synthase (n-C18:1) | CDP-1,2-dioctadec-11-enoylglycerol + Glycerol 3-phosphate -> CMP + H+ + Phosphatidylglycerophosphate (dioctadec-11-enoyl, n-C18:1) | cytosol | 2.7.8.5 | WP_027473353.1 | -
Phosphatidylglycerol phosphate phosphatase (n-C18:1) | H2O + Phosphatidylglycerophosphate (dioctadec-11-enoyl, n-C18:1) -> Phosphatidylglycerol (dioctadec-11-enoyl, n-C18:1) + Phosphate | cytosol | 3.1.3.27 | WP_027470303.1 | -
Phosphatidylserine syntase (n-C18:1) | CDP-1,2-dioctadec-11-enoylglycerol + L-Serine -> CMP + H+ + Phosphatidylserine (dioctadec-11-enoyl, n-C18:1) | cytosol | 2.7.8.8 | WP_027472633.1 | -
Phosphatidylserine decarboxylase (n-C18:1) | H+ + Phosphatidylserine (dioctadec-11-enoyl, n-C18:1) -> CO2 + Phosphatidylethanolamine (dioctadec-11-enoyl, n-C18:1) | cytosol | 4.1.1.65 | WP_052343164.1 | -
Phosphatidate phosphatase (n-C18:1) | H2O + 1,2-dioctadec-11-enoyl-sn-glycerol 3-phosphate -> 1,2-Diacyl-sn-glycerol (dioctadec-11-enoyl, n-C18:1) + Phosphate | cytosol | - | WP_027470303.1 | -
Diacylglycerol kinase (n-C18:1) | 1,2-Diacyl-sn-glycerol (dioctadec-11-enoyl, n-C18:1) + ATP -> ADP + H+ + 1,2-dioctadec-11-enoyl-sn-glycerol 3-phosphate | cytosol | - | - | -
Glycerol-3-phosphate dehydrogenase (NAD) | Glycerol 3-phosphate + NAD+ <-> Dihydroxyacetone phosphate + H+ + NADH | cytosol | 1.1.1.94 | WP_027472789.1 or WP_027472895.1 | -
Glycerol 3 phosphate dehydrogenase  menaquinone 7 | Glycerol 3-phosphate + Menaquinone 7 -> Dihydroxyacetone phosphate + Menaquinol 7 | cytosol | - | WP_027472789.1 | -
Phosphatidylglycerol synthase (n-C14:1) | CDP-1,2-ditetradec-7-enoylglycerol + Glycerol 3-phosphate -> CMP + H+ + Phosphatidylglycerophosphate (ditetradec-7-enoyl, n-C14:1) | cytosol | - | WP_027473353.1 | -
Phosphatidylglycerol phosphate phosphatase (n-C14:1) | H2O + Phosphatidylglycerophosphate (ditetradec-7-enoyl, n-C14:1) -> Phosphatidylglycerol (ditetradec-7-enoyl, n-C14:1) + Phosphate | cytosol | - | WP_027470303.1 | -
Phosphatidylglycerol synthase (n-C16:1) | CDP-1,2-dihexadec-9-enoylglycerol + Glycerol 3-phosphate -> CMP + H+ + Phosphatidylglycerophosphate (dihexadec-9-enoyl, n-C16:1) | cytosol | 2.7.8.5 | WP_027473353.1 | -
Phosphatidylglycerol phosphate phosphatase (n-C16:1) | H2O + Phosphatidylglycerophosphate (dihexadec-9-enoyl, n-C16:1) -> Phosphatidylglycerol (dihexadec-9-enoyl, n-C16:1) + Phosphate | cytosol | 3.1.3.27 | WP_027470303.1 | -
Lysophospholipase L2 (2-acylglycerophosphoethanolamine, n-C14:0) | 2-Acyl-sn-glycero-3-phosphoethanolamine (n-C14:0) + H2O -> Sn-Glycero-3-phosphoethanolamine + H+ + Tetradecanoate (n-C14:0) | cytosol | - | - | -
2-acyl-glycerophospho-ethanolamine acyltransferase (n-C14:0) | 2-Acyl-sn-glycero-3-phosphoethanolamine (n-C14:0) + ATP + Tetradecanoate (n-C14:0) -> AMP + Phosphatidylethanolamine (ditetradecanoyl, n-C14:0) + Diphosphate | cytosol | - | WP_027471973.1 or WP_027473365.1 | -
2-acyl-glycerophospho-glycerol acyltransferase (n-C14:0) | 2-Acyl-sn-glycero-3-phosphoglycerol (n-C14:0) + ATP + Tetradecanoate (n-C14:0) -> AMP + Phosphatidylglycerol (ditetradecanoyl, n-C14:0) + Diphosphate | cytosol | - | WP_027471973.1 or WP_027473365.1 | -
Lysophospholipase L2 (2-acylglycerophosphoglycerol, n-C16:0) | 2-Acyl-sn-glycero-3-phosphoglycerol (n-C16:0) + H2O -> Glycerophosphoglycerol + H+ + Hexadecanoate (n-C16:0) | cytosol | - | - | -
Glycerophosphodiester phosphodiesterase (Glycerophosphoglycerol) | Glycerophosphoglycerol + H2O -> Glycerol + Glycerol 3-phosphate + H+ | cytosol | 3.1.4.46 | WP_027472604.1 | -
2-acyl-glycerophospho-ethanolamine acyltransferase (n-C16:0) | 2-Acyl-sn-glycero-3-phosphoethanolamine (n-C16:0) + ATP + Hexadecanoate (n-C16:0) -> AMP + Phosphatidylethanolamine (dihexadecanoyl, n-C16:0) + Diphosphate | cytosol | 2.3.1.40 | WP_027471973.1 or WP_027473365.1 | -
2-acyl-glycerophospho-glycerol acyltransferase (n-C16:0) | 2-Acyl-sn-glycero-3-phosphoglycerol (n-C16:0) + ATP + Hexadecanoate (n-C16:0) -> AMP + Phosphatidylglycerol (dihexadecanoyl, n-C16:0) + Diphosphate | cytosol | - | WP_027471973.1 or WP_027473365.1 | -
Lysophospholipase L2 (2-acylglycerophosphoglycerol, n-C18:0) | 2-Acyl-sn-glycero-3-phosphoglycerol (n-C18:0) + H2O -> Glycerophosphoglycerol + H+ + Octadecanoate (n-C18:0) | cytosol | - | - | -
2-acyl-glycerophospho-ethanolamine acyltransferase (n-C18:0) | 2-Acyl-sn-glycero-3-phosphoethanolamine (n-C18:0) + ATP + Octadecanoate (n-C18:0) -> AMP + Phosphatidylethanolamine (dioctadecanoyl, n-C18:0) + Diphosphate | cytosol | 2.3.1.40 | WP_027471973.1 or WP_027473365.1 | -
2-acyl-glycerophospho-glycerol acyltransferase (n-C18:0) | 2-Acyl-sn-glycero-3-phosphoglycerol (n-C18:0) + ATP + Octadecanoate (n-C18:0) -> AMP + Phosphatidylglycerol (dioctadecanoyl, n-C18:0) + Diphosphate | cytosol | - | WP_027471973.1 or WP_027473365.1 | -
Lysophospholipase L2 (2-acylglycerophosphoglycerol, n-C18:1) | 2-Acyl-sn-glycero-3-phosphoglycerol (n-C18:1) + H2O -> Glycerophosphoglycerol + H+ + Octadecenoate (n-C18:1) | cytosol | - | - | -
Phosphatidate phosphatase (periplasmic, n-C16:0) | H2O + 1,2-dihexadecanoyl-sn-glycerol 3-phosphate -> 1,2-Diacyl-sn-glycerol (dihexadecanoyl, n-C16:0) + Phosphate | periplasm | 3.1.3.4 | WP_027470303.1 | -
Phosphatidate phosphatase (periplasmic, n-C18:0) | H2O + 1,2-dioctadecanoyl-sn-glycerol 3-phosphate -> 1,2-Diacyl-sn-glycerol (dioctadecanoyl, n-C18:0) + Phosphate | periplasm | - | WP_027470303.1 | -
Phosphatidylglycerol phosphate phosphatase (periplasm, n-C14:0) | H2O + Phosphatidylglycerophosphate (didodecanoyl, n-C12:0) -> Phosphatidylglycerol (didodecanoyl, n-C12:0) + Phosphate | periplasm | 3.1.3.27 | WP_027470303.1 | -
Cardiolipin synthase (periplasmic, n-C12:0) | 2 Phosphatidylglycerol (didodecanoyl, n-C12:0) <-> Cardiolipin (tetradodecanoyl, n-C12:0) + Glycerol | periplasm | - | - | -
Cardiolipin hydrolase (periplasm, n-C12:0) | Cardiolipin (tetradodecanoyl, n-C12:0) + H2O -> H+ + 1,2-didodecanoyl-sn-glycerol 3-phosphate + Phosphatidylglycerol (didodecanoyl, n-C12:0) | periplasm | - | - | -
Phosphatidate phosphatase (periplasmic, n-C12:0) | H2O + 1,2-didodecanoyl-sn-glycerol 3-phosphate -> 1,2-Diacyl-sn-glycerol (didodecanoyl, n-C12:0) + Phosphate | periplasm | - | WP_027470303.1 | -
Phospholipase A1 (phosphatidylglycerol, n-C12:0) (periplasm) | H2O + Phosphatidylglycerol (didodecanoyl, n-C12:0) -> 2-Acyl-sn-glycero-3-phosphoglycerol (n-C12:0) + Dodecanoate (n-C12:0) + H+ | periplasm | - | - | -
Cardiolipin synthase (periplasmic, n-C14:0) | 2 Phosphatidylglycerol (ditetradecanoyl, n-C14:0) <-> Cardiolipin (tetratetradecanoyl, n-C14:0) + Glycerol | periplasm | - | - | -
Cardiolipin hydrolase (periplasm, n-C14:0) | Cardiolipin (tetratetradecanoyl, n-C14:0) + H2O -> H+ + 1,2-ditetradecanoyl-sn-glycerol 3-phosphate + Phosphatidylglycerol (ditetradecanoyl, n-C14:0) | periplasm | - | - | -
Phosphatidate phosphatase (periplasmic, n-C14:0) | H2O + 1,2-ditetradecanoyl-sn-glycerol 3-phosphate -> 1,2-Diacyl-sn-glycerol (ditetradecanoyl, n-C14:0) + Phosphate | periplasm | - | WP_027470303.1 | -
Phospholipase A1 (phosphatidylglycerol, n-C14:0) (periplasm) | H2O + Phosphatidylglycerol (ditetradecanoyl, n-C14:0) -> 2-Acyl-sn-glycero-3-phosphoglycerol (n-C14:0) + H+ + Tetradecanoate (n-C14:0) | periplasm | - | - | -
Cardiolipin synthase (periplasmic, n-C14:1) | 2 Phosphatidylglycerol (ditetradec-7-enoyl, n-C14:1) <-> Cardiolipin (tetratetradec-7-enoyl, n-C14:1) + Glycerol | periplasm | - | - | -
Cardiolipin hydrolase (periplasm, n-C14:1) | Cardiolipin (tetratetradec-7-enoyl, n-C14:1) + H2O -> H+ + 1,2-ditetradec-7-enoyl-sn-glycerol 3-phosphate + Phosphatidylglycerol (ditetradec-7-enoyl, n-C14:1) | periplasm | - | - | -
Phosphatidate phosphatase (periplasmic, n-C14:1) | H2O + 1,2-ditetradec-7-enoyl-sn-glycerol 3-phosphate -> 1,2-Diacyl-sn-glycerol (ditetradec-7-enoyl, n-C14:1) + Phosphate | periplasm | - | WP_027470303.1 | -
Phospholipase A1 (phosphatidylglycerol, n-C14:1) (periplasm) | H2O + Phosphatidylglycerol (ditetradec-7-enoyl, n-C14:1) -> 2-Acyl-sn-glycero-3-phosphoglycerol (n-C14:1) + H+ + Tetradecenoate (n-C14:1) | periplasm | - | - | -
Cardiolipin synthase (periplasmic, n-C16:1) | 2 Phosphatidylglycerol (dihexadec-9-enoyl, n-C16:1) <-> Cardiolipin (tetrahexadec-9-enoyl, n-C16:1) + Glycerol | periplasm | - | - | -
Cardiolipin hydrolase (periplasm, n-C16:1) | Cardiolipin (tetrahexadec-9-enoyl, n-C16:1) + H2O -> H+ + 1,2-dihexadec-9-enoyl-sn-glycerol 3-phosphate + Phosphatidylglycerol (dihexadec-9-enoyl, n-C16:1) | periplasm | - | - | -
Phosphatidate phosphatase (periplasmic, n-C16:1) | H2O + 1,2-dihexadec-9-enoyl-sn-glycerol 3-phosphate -> 1,2-Diacyl-sn-glycerol (dihexadec-9-enoyl, n-C16:1) + Phosphate | periplasm | - | WP_027470303.1 | -
Phospholipase A1 (phosphatidylglycerol, n-C16:1) (periplasm) | H2O + Phosphatidylglycerol (dihexadec-9-enoyl, n-C16:1) -> 2-Acyl-sn-glycero-3-phosphoglycerol (n-C16:1) + H+ + Hexadecenoate (n-C16:1) | periplasm | - | - | -
Cardiolipin synthase (periplasmic, n-C18:1) | 2 Phosphatidylglycerol (dioctadec-11-enoyl, n-C18:1) <-> Cardiolipin (tetraoctadec-11-enoyl, n-C18:1) + Glycerol | periplasm | - | - | -
Cardiolipin hydrolase (periplasm, n-C18:1) | Cardiolipin (tetraoctadec-11-enoyl, n-C18:1) + H2O -> H+ + 1,2-dioctadec-11-enoyl-sn-glycerol 3-phosphate + Phosphatidylglycerol (dioctadec-11-enoyl, n-C18:1) | periplasm | - | - | -
Phosphatidate phosphatase (periplasmic, n-C18:1) | H2O + 1,2-dioctadec-11-enoyl-sn-glycerol 3-phosphate -> 1,2-Diacyl-sn-glycerol (dioctadec-11-enoyl, n-C18:1) + Phosphate | periplasm | - | WP_027470303.1 | -
Phospholipase A1 (phosphatidylglycerol, n-C18:1) (periplasm) | H2O + Phosphatidylglycerol (dioctadec-11-enoyl, n-C18:1) -> 2-Acyl-sn-glycero-3-phosphoglycerol (n-C18:1) + H+ + Octadecenoate (n-C18:1) | periplasm | - | - | -
Phosphatidylglycerol phosphate phosphatase (periplasm, n-C14:0) | H2O + Phosphatidylglycerophosphate (ditetradecanoyl, n-C14:0) -> Phosphatidylglycerol (ditetradecanoyl, n-C14:0) + Phosphate | periplasm | - | WP_027470303.1 | -
Phosphatidylglycerol phosphate phosphatase (periplasm, n-C14:1) | H2O + Phosphatidylglycerophosphate (ditetradec-7-enoyl, n-C14:1) -> Phosphatidylglycerol (ditetradec-7-enoyl, n-C14:1) + Phosphate | periplasm | - | WP_027470303.1 | -
Phosphatidylglycerol phosphate phosphatase (periplasm, n-C16:0) | H2O + Phosphatidylglycerophosphate (dihexadecanoyl, n-C16:0) -> Phosphatidylglycerol (dihexadecanoyl, n-C16:0) + Phosphate | periplasm | 3.1.3.27 | WP_027470303.1 | -
Phospholipase A1 (phosphatidylglycerol, n-C16:0) (periplasm) | H2O + Phosphatidylglycerol (dihexadecanoyl, n-C16:0) -> 2-Acyl-sn-glycero-3-phosphoglycerol (n-C16:0) + H+ + Hexadecanoate (n-C16:0) | periplasm | - | - | -
Phosphatidylglycerol phosphate phosphatase (periplasm, n-C16:1) | H2O + Phosphatidylglycerophosphate (dihexadec-9-enoyl, n-C16:1) -> Phosphatidylglycerol (dihexadec-9-enoyl, n-C16:1) + Phosphate | periplasm | 3.1.3.27 | WP_027470303.1 | -
Phosphatidylglycerol phosphate phosphatase (periplasm, n-C18:0) | H2O + Phosphatidylglycerophosphate (dioctadecanoyl, n-C18:0) -> Phosphatidylglycerol (dioctadecanoyl, n-C18:0) + Phosphate | periplasm | 3.1.3.27 | WP_027470303.1 | -
Phospholipase A1 (phosphatidylglycerol, n-C18:0) (periplasm) | H2O + Phosphatidylglycerol (dioctadecanoyl, n-C18:0) -> 2-Acyl-sn-glycero-3-phosphoglycerol (n-C18:0) + H+ + Octadecanoate (n-C18:0) | periplasm | - | - | -
Phosphatidylglycerol phosphate phosphatase (periplasm, n-C18:1) | H2O + Phosphatidylglycerophosphate (dioctadec-11-enoyl, n-C18:1) -> Phosphatidylglycerol (dioctadec-11-enoyl, n-C18:1) + Phosphate | periplasm | 3.1.3.27 | WP_027470303.1 | -
Phospholipase A1 (phosphatidylethanolamine, n-C12:0) (periplasm) | H2O + Phosphatidylethanolamine (didodecanoyl, n-C12:0) -> 2-Acyl-sn-glycero-3-phosphoethanolamine (n-C12:0) + Dodecanoate (n-C12:0) + H+ | periplasm | - | - | -
Phospholipase A1 (phosphatidylethanolamine, n-C14:0) (periplasm) | H2O + Phosphatidylethanolamine (ditetradecanoyl, n-C14:0) -> 2-Acyl-sn-glycero-3-phosphoethanolamine (n-C14:0) + H+ + Tetradecanoate (n-C14:0) | periplasm | - | - | -
Phospholipase A1 (phosphatidylethanolamine, n-C14:1) (periplasm) | H2O + Phosphatidylethanolamine (ditetradec-7-enoyl, n-C14:1) -> 2-Acyl-sn-glycero-3-phosphoethanolamine (n-C14:1) + H+ + Tetradecenoate (n-C14:1) | periplasm | - | - | -
Phospholipase A1 (phosphatidylethanolamine, n-C16:1) (periplasm) | H2O + Phosphatidylethanolamine (dihexadec-9enoyl, n-C16:1) -> 2-Acyl-sn-glycero-3-phosphoethanolamine (n-C16:1) + H+ + Hexadecenoate (n-C16:1) | periplasm | - | - | -
Phospholipase A1 (phosphatidylethanolamine, n-C18:1) (periplasm) | H2O + Phosphatidylethanolamine (dioctadec-11-enoyl, n-C18:1) -> 2-Acyl-sn-glycero-3-phosphoethanolamine (n-C18:1) + H+ + Octadecenoate (n-C18:1) | periplasm | - | - | -
Phospholipase A2 (phosphatidylethanolamine, n-C16:0) (periplasm) | H2O + Phosphatidylethanolamine (dihexadecanoyl, n-C16:0) -> 1-Acyl-sn-glycero-3-phosphoethanolamine (n-C16:0) + H+ + Hexadecanoate (n-C16:0) | periplasm | - | - | -
Lysophospholipase L1 (2-acylglycerophosphoethanolamine, n-C16:0) (periplasm) | 1-Acyl-sn-glycero-3-phosphoethanolamine (n-C16:0) + H2O -> Sn-Glycero-3-phosphoethanolamine + H+ + Hexadecanoate (n-C16:0) | periplasm | - | - | -
Phospholipase A2 (phosphatidylethanolamine, n-C18:0) (periplasm) | H2O + Phosphatidylethanolamine (dioctadecanoyl, n-C18:0) -> 1-Acyl-sn-glycero-3-phosphoethanolamine (n-C18:0) + H+ + Octadecanoate (n-C18:0) | periplasm | - | - | -
Lysophospholipase L1 (2-acylglycerophosphoethanolamine, n-C18:0) (periplasm) | 1-Acyl-sn-glycero-3-phosphoethanolamine (n-C18:0) + H2O -> Sn-Glycero-3-phosphoethanolamine + H+ + Octadecanoate (n-C18:0) | periplasm | - | - | -
Diacylglycerol kinase (n-C14:1) | 1,2-Diacyl-sn-glycerol (ditetradec-7-enoyl, n-C14:1) + ATP -> ADP + H+ + 1,2-ditetradec-7-enoyl-sn-glycerol 3-phosphate | cytosol | - | - | -
CDP-diacylglycerol synthetase (n-C14:1) | CTP + H+ + 1,2-ditetradec-7-enoyl-sn-glycerol 3-phosphate -> CDP-1,2-ditetradec-7-enoylglycerol + Diphosphate | cytosol | 2.7.7.41 | WP_081736015.1 | -
Phosphatidate phosphatase (n-C14:1) | H2O + 1,2-ditetradec-7-enoyl-sn-glycerol 3-phosphate -> 1,2-Diacyl-sn-glycerol (ditetradec-7-enoyl, n-C14:1) + Phosphate | cytosol | - | WP_027470303.1 | -
Diacylglycerol kinase (n-C16:1) | 1,2-Diacyl-sn-glycerol (dihexadec-9-enoyl, n-C16:1) + ATP -> ADP + H+ + 1,2-dihexadec-9-enoyl-sn-glycerol 3-phosphate | cytosol | - | - | -
CDP-diacylglycerol synthetase (n-C16:1) | CTP + H+ + 1,2-dihexadec-9-enoyl-sn-glycerol 3-phosphate -> CDP-1,2-dihexadec-9-enoylglycerol + Diphosphate | cytosol | 2.7.7.41 | WP_044212271.1 or WP_081736015.1 | -
Phosphatidylserine syntase (n-C16:1) | CDP-1,2-dihexadec-9-enoylglycerol + L-Serine -> CMP + H+ + Phosphatidylserine (dihexadec-9-enoyl, n-C16:1) | cytosol | 2.7.8.8 | WP_027472633.1 | -
Phosphatidylserine decarboxylase (n-C16:1) | H+ + Phosphatidylserine (dihexadec-9-enoyl, n-C16:1) -> CO2 + Phosphatidylethanolamine (dihexadec-9enoyl, n-C16:1) | cytosol | 4.1.1.65 | WP_052343164.1 | -
Phosphatidate phosphatase (n-C16:1) | H2O + 1,2-dihexadec-9-enoyl-sn-glycerol 3-phosphate -> 1,2-Diacyl-sn-glycerol (dihexadec-9-enoyl, n-C16:1) + Phosphate | cytosol | - | WP_027470303.1 | -

Subsystem: Glycerophospholipid metabolism